Cell Envelope Biosynthesis in Caenibacillus caldisaponilyticus B157
Subsystem of EMBL GEMs Caenibacillus caldisaponilyticus B157, a genome-scale metabolic model of Caenibacillus caldisaponilyticus B157. It holds 92 reactions and 36 genes.
The model file names no subsystems; reactions are grouped by the subsystem or pathway that their identifiers have in BiGG, VMH, KEGG or MetaCyc, so a group may be only a fragment of its pathway.

1. 3-oxoacyl-[acyl-carrier-protein] reductase (n-C4:0), EC 1.1.1.100
   Acetoacetyl-ACP + H+ + NADPH <=> (3R)-3-Hydroxyacyl-[acyl-carrier protein] + NADP+  (cytosol)
   Genes: WP_077614143.1 or WP_077614402.1 or WP_077614989.1 or WP_077616295.1 or WP_077616298.1

2. 3-hydroxyacyl-[acyl-carrier-protein] dehydratase (n-C4:0), EC 4.2.1.58
   (3R)-3-Hydroxyacyl-[acyl-carrier protein] => But-2-enoyl-[acyl-carrier protein] + H2O  (cytosol)

3. Enoyl-[acyl-carrier-protein] reductase (NADH) (n-C4:0), EC 2.3.1.-
   But-2-enoyl-[acyl-carrier protein] + H+ + NADH => Butyryl-ACP (n-C4:0ACP) + NAD+  (cytosol)
   Genes: WP_077614441.1

4. 3-oxoacyl-[acyl-carrier-protein] synthase (n-C6:0), EC 2.3.1.86
   Butyryl-ACP (n-C4:0ACP) + H+ + Malonyl-[acyl-carrier protein] => 3-Oxohexanoyl-[acyl-carrier protein] + Acyl carrier protein + CO2  (cytosol)

5. 3-oxoacyl-[acyl-carrier-protein] reductase (n-C6:0), EC 2.3.1.86
   3-Oxohexanoyl-[acyl-carrier protein] + H+ + NADPH <=> (R)-3-Hydroxyhexanoyl-[acyl-carrier protein] + NADP+  (cytosol)
   Genes: WP_077614143.1 or WP_077614402.1 or WP_077614989.1 or WP_077616295.1 or WP_077616298.1

6. 3-hydroxyacyl-[acyl-carrier-protein] dehydratase (n-C6:0), EC 4.2.1.59
   (R)-3-Hydroxyhexanoyl-[acyl-carrier protein] => H2O + Trans-Hex-2-enoyl-[acyl-carrier protein]  (cytosol)

7. Enoyl-[acyl-carrier-protein] reductase (NADH) (n-C6:0), EC 2.3.1.-
   H+ + NADH + Trans-Hex-2-enoyl-[acyl-carrier protein] => Hexanoyl-ACP (n-C6:0ACP) + NAD+  (cytosol)
   Genes: WP_077614441.1

8. 3-oxoacyl-[acyl-carrier-protein] synthase (n-C8:0), EC 2.3.1.86
   H+ + Hexanoyl-ACP (n-C6:0ACP) + Malonyl-[acyl-carrier protein] => 3-Oxooctanoyl-[acyl-carrier protein] + Acyl carrier protein + CO2  (cytosol)

9. 3-oxoacyl-[acyl-carrier-protein] reductase (n-C8:0), EC 2.3.1.86
   3-Oxooctanoyl-[acyl-carrier protein] + H+ + NADPH <=> (R)-3-Hydroxyoctanoyl-[acyl-carrier protein] + NADP+  (cytosol)
   Genes: WP_077614143.1 or WP_077614402.1 or WP_077614989.1 or WP_077616295.1 or WP_077616298.1

10. 3-hydroxyacyl-[acyl-carrier-protein] dehydratase (n-C8:0), EC 4.2.1.59
   (R)-3-Hydroxyoctanoyl-[acyl-carrier protein] => H2O + Trans-Oct-2-enoyl-[acyl-carrier protein]  (cytosol)

11. Enoyl-[acyl-carrier-protein] reductase (NADH) (n-C8:0), EC 2.3.1.-
   H+ + NADH + Trans-Oct-2-enoyl-[acyl-carrier protein] => NAD+ + Octanoyl-ACP (n-C8:0ACP)  (cytosol)
   Genes: WP_077614441.1

12. 3-oxoacyl-[acyl-carrier-protein] synthase (n-C10:0), EC 2.3.1.86
   H+ + Malonyl-[acyl-carrier protein] + Octanoyl-ACP (n-C8:0ACP) => 3-Oxodecanoyl-[acyl-carrier protein] + Acyl carrier protein + CO2  (cytosol)

13. 3-oxoacyl-[acyl-carrier-protein] reductase (n-C10:0), EC 2.3.1.86
   3-Oxodecanoyl-[acyl-carrier protein] + H+ + NADPH <=> (R)-3-Hydroxydecanoyl-[acyl-carrier protein] + NADP+  (cytosol)
   Genes: WP_077614143.1 or WP_077614402.1 or WP_077614989.1 or WP_077616295.1 or WP_077616298.1

14. 3-hydroxyacyl-[acyl-carrier-protein] dehydratase (n-C10:0), EC 4.2.1.59
   (R)-3-Hydroxydecanoyl-[acyl-carrier protein] => H2O + Trans-Dec-2-enoyl-[acyl-carrier protein]  (cytosol)

15. Enoyl-[acyl-carrier-protein] reductase (NADH) (n-C10:0), EC 2.3.1.-
   H+ + NADH + Trans-Dec-2-enoyl-[acyl-carrier protein] => Decanoyl-ACP (n-C10:0ACP) + NAD+  (cytosol)
   Genes: WP_077614441.1

16. 3-oxoacyl-[acyl-carrier-protein] synthase (n-C12:0), EC 2.3.1.86
   Decanoyl-ACP (n-C10:0ACP) + H+ + Malonyl-[acyl-carrier protein] => 3-Oxododecanoyl-[acyl-carrier protein] + Acyl carrier protein + CO2  (cytosol)

17. 3-oxoacyl-[acyl-carrier-protein] reductase (n-C12:0), EC 2.3.1.86
   3-Oxododecanoyl-[acyl-carrier protein] + H+ + NADPH <=> (R)-3-Hydroxydodecanoyl-[acyl-carrier protein] + NADP+  (cytosol)
   Genes: WP_077614143.1 or WP_077614402.1 or WP_077614989.1 or WP_077616295.1 or WP_077616298.1

18. 3-hydroxyacyl-[acyl-carrier-protein] dehydratase (n-C12:0), EC 4.2.1.59
   (R)-3-Hydroxydodecanoyl-[acyl-carrier protein] => H2O + Trans-Dodec-2-enoyl-[acyl-carrier protein]  (cytosol)

19. Enoyl-[acyl-carrier-protein] reductase (NADH) (n-C12:0), EC 2.3.1.-
   H+ + NADH + Trans-Dodec-2-enoyl-[acyl-carrier protein] => Dodecanoyl-ACP (n-C12:0ACP) + NAD+  (cytosol)
   Genes: WP_077614441.1

20. Acyl-[acyl-carrier-protein] synthetase (n-C14:0), EC 6.2.1.20
   Acyl carrier protein + ATP + Tetradecanoate (n-C14:0) => AMP + Myristoyl-ACP (n-C14:0ACP) + Diphosphate  (cytosol)
   Genes: WP_077613883.1

21. Acyl-[acyl-carrier-protein] synthetase  (n-C14:1), EC 6.2.1.20
   Acyl carrier protein + ATP + Tetradecenoate (n-C14:1) => AMP + Diphosphate + Cis-tetradec-7-enoyl-[acyl-carrier protein] (n-C14:1)  (cytosol)
   Genes: WP_077613883.1

22. Acyl-[acyl-carrier-protein] synthetase  (n-C16:0), EC 6.2.1.20
   Acyl carrier protein + ATP + Hexadecanoate (n-C16:0) => AMP + Palmitoyl-ACP (n-C16:0ACP) + Diphosphate  (cytosol)
   Genes: WP_077613883.1

23. 3-oxoacyl-[acyl-carrier-protein] synthase (n-C18:0), EC 2.3.1.41
   H+ + Malonyl-[acyl-carrier protein] + Palmitoyl-ACP (n-C16:0ACP) => 3-Oxooctadecanoyl-[acyl-carrier protein] + Acyl carrier protein + CO2  (cytosol)

24. 3-oxoacyl-[acyl-carrier-protein] reductase (n-C18:0), EC 1.1.1.100
   3-Oxooctadecanoyl-[acyl-carrier protein] + H+ + NADPH <=> (R)-3-Hydroxyoctadecanoyl-[acyl-carrier protein] + NADP+  (cytosol)
   Genes: WP_077614143.1 or WP_077614402.1 or WP_077614989.1 or WP_077616295.1 or WP_077616298.1

25. 3-hydroxyacyl-[acyl-carrier-protein] dehydratase (n-C18:0), EC 4.2.1.61
   (R)-3-Hydroxyoctadecanoyl-[acyl-carrier protein] => H2O + Trans-octadec-2-enoyl-[acyl-carrier protein]  (cytosol)

26. Enoyl-[acyl-carrier-protein] reductase (NADH) (n-C18:0), EC 1.3.1.9
   H+ + NADH + Trans-octadec-2-enoyl-[acyl-carrier protein] => NAD+ + Octadecanoyl-ACP (n-C18:0ACP)  (cytosol)
   Genes: WP_077614441.1

27. Acyl-[acyl-carrier-protein] synthetase  (n-C16:1)
   Acyl carrier protein + ATP + Hexadecenoate (n-C16:1) => AMP + Cis-hexadec-9-enoyl-[acyl-carrier protein] (n-C16:1) + Diphosphate  (cytosol)
   Genes: WP_077613883.1

28. 3-oxoacyl-[acyl-carrier-protein] synthase (n-C18:1), EC 2.3.1.179
   H+ + Cis-hexadec-9-enoyl-[acyl-carrier protein] (n-C16:1) + Malonyl-[acyl-carrier protein] => 3-oxo-cis-vacc-11-enoyl-[acyl-carrier protein] + Acyl carrier protein + CO2  (cytosol)

29. 3-oxoacyl-[acyl-carrier-protein] reductase (n-C18:1), EC 1.1.1.100
   3-oxo-cis-vacc-11-enoyl-[acyl-carrier protein] + H+ + NADPH => (R)-3-hydroxy-cis-vacc-11-enoyl-[acyl-carrier protein] + NADP+  (cytosol)
   Genes: WP_077614143.1 or WP_077614402.1 or WP_077614989.1 or WP_077616295.1 or WP_077616298.1

30. 3-hydroxyacyl-[acyl-carrier-protein] dehydratase (n-C18:1), EC 4.2.1.61
   (R)-3-hydroxy-cis-vacc-11-enoyl-[acyl-carrier protein] => H2O + Trans-3-cis-11-vacceoyl-[acyl-carrier protein]  (cytosol)

31. Enoyl-[acyl-carrier-protein] reductase (NADH) (n-C18:1), EC 1.3.1.9
   H+ + NADH + Trans-3-cis-11-vacceoyl-[acyl-carrier protein] => NAD+ + Cis-octadec-11-enoyl-[acyl-carrier protein] (n-C18:1)  (cytosol)
   Genes: WP_077614441.1

32. Acyl-[acyl-carrier-protein] synthetase  (n-C18:1)
   Acyl carrier protein + ATP + Octadecenoate (n-C18:1) => AMP + Cis-octadec-11-enoyl-[acyl-carrier protein] (n-C18:1) + Diphosphate  (cytosol)
   Genes: WP_077613883.1

33. Acyl-[acyl-carrier-protein] synthetase  (n-C18:0), EC 6.2.1.20
   Acyl carrier protein + ATP + Octadecanoate (n-C18:0) => AMP + Octadecanoyl-ACP (n-C18:0ACP) + Diphosphate  (cytosol)
   Genes: WP_077613883.1

34. Acyl-[acyl-carrier-protein] synthetase  (n-C12:0), EC 6.2.1.
   Acyl carrier protein + ATP + Dodecanoate (n-C12:0) => AMP + Dodecanoyl-ACP (n-C12:0ACP) + Diphosphate  (cytosol)
   Genes: WP_077613883.1

35. Acyl-[acyl-carrier-protein] synthetase  (n-C10:0), EC 6.2.1.20
   Acyl carrier protein + ATP + Decanoate (n-C10:0) => AMP + Decanoyl-ACP (n-C10:0ACP) + Diphosphate  (cytosol)
   Genes: WP_077613883.1

36. Acyl-[acyl-carrier-protein] synthetase  (n-C8:0), EC 6.2.1.
   Acyl carrier protein + ATP + Octanoate (n-C8:0) => AMP + Octanoyl-ACP (n-C8:0ACP) + Diphosphate  (cytosol)
   Genes: WP_077613883.1

37. D-alanine-D-alanine ligase (reversible), EC 6.3.2.4
   2 D-Alanine + ATP <=> ADP + D-Alanyl-D-alanine + H+ + Phosphate  (cytosol)
   Genes: WP_077615725.1

38. UDP-N-acetylmuramoyl-L-alanyl-D-glutamyl-meso-2,6-diaminopimeloyl-D-alanyl-D-alanine synthetase, EC 6.3.2.10
   D-Alanyl-D-alanine + ATP + UDP-N-acetylmuramoyl-L-alanyl-D-gamma-glutamyl-meso-2,6-diaminopimelate => ADP + H+ + Phosphate + UDP-N-acetylmuramoyl-L-alanyl-D-glutamyl-meso-2,6-diaminopimeloyl-D-alanyl-D-alanine  (cytosol)
   Genes: WP_077614487.1

39. Phospho-N-acetylmuramoyl-pentapeptide-transferase (meso-2,6-diaminopimelate), EC 2.7.8.13
   Undecaprenyl phosphate + UDP-N-acetylmuramoyl-L-alanyl-D-glutamyl-meso-2,6-diaminopimeloyl-D-alanyl-D-alanine => Undecaprenyl-diphospho-N-acetylmuramoyl-L-alanyl-D-glutamyl-meso-2,6-diaminopimeloyl-D-alanyl-D-alanine + UMP  (cytosol)
   Genes: WP_077614488.1

40. UDP-N-acetylglucosamine-N-acetylmuramyl-(pentapeptide)pyrophosphoryl-undecaprenol N-acetylglucosamine transferase, EC 2.4.1.227
   UDP-N-acetyl-D-glucosamine + Undecaprenyl-diphospho-N-acetylmuramoyl-L-alanyl-D-glutamyl-meso-2,6-diaminopimeloyl-D-alanyl-D-alanine => H+ + Undecaprenyl-diphospho-N-acetylmuramoyl-(N-acetylglucosamine)-L-ala-D-glu-meso-2,6-diaminopimeloyl-D-ala-D-ala + UDP  (cytosol)
   Genes: WP_077614492.1 or WP_077615598.1

41. PBP substrate translocator
   Undecaprenyl-diphospho-N-acetylmuramoyl-(N-acetylglucosamine)-L-ala-D-glu-meso-2,6-diaminopimeloyl-D-ala-D-ala [cytosol] <=> Undecaprenyl-diphospho-N-acetylmuramoyl-(N-acetylglucosamine)-L-ala-D-glu-meso-2,6-diaminopimeloyl-D-ala-D-ala [extracellular space]

42. Murein polymerizing transglycosylase 2 (three linked units)
   Two linked disacharide pentapeptide murein units (uncrosslinked, middle of chain) + Undecaprenyl-diphospho-N-acetylmuramoyl-(N-acetylglucosamine)-L-ala-D-glu-meso-2,6-diaminopimeloyl-D-ala-D-ala => H+ + Three linked disacharide pentapeptide murein units (uncrosslinked, middle of chain) + Undecaprenyl diphosphate  (extracellular space)
   Genes: WP_077616321.1

43. Murein crosslinking transpeptidase 1A:(A2pm->D-ala) (periplasm)
   Three linked disacharide pentapeptide murein units (uncrosslinked, middle of chain) => 2 D-Alanine + Three disacharide linked murein units (pentapeptide crosslinked tetrapeptide (A2pm->D-ala) tetrapeptide corsslinked tetrapeptide (A2pm->D-ala)) (middle of chain)  (extracellular space)
   Genes: WP_077616321.1

44. Murein D,D-carboxypeptidase (murein5px4px4p) (periplasm), EC 3.4.16.4
   H2O + Three disacharide linked murein units (pentapeptide crosslinked tetrapeptide (A2pm->D-ala) tetrapeptide corsslinked tetrapeptide (A2pm->D-ala)) (middle of chain) => D-Alanine + Three disacharide linked murein units (tetrapeptide crosslinked tetrapeptide (A2pm->D-ala) & tetrapeptide corsslinked tetrapeptide (A2pm->D-ala)) (middle of chain)  (extracellular space)
   Genes: WP_077615202.1

45. Undecaprenyl-diphosphatase (periplasm)
   H2O + Undecaprenyl diphosphate => H+ + Phosphate + Undecaprenyl phosphate  (extracellular space)
   Genes: WP_077615608.1

46. Murein polymerizing transglycosylase
   2 Undecaprenyl-diphospho-N-acetylmuramoyl-(N-acetylglucosamine)-L-ala-D-glu-meso-2,6-diaminopimeloyl-D-ala-D-ala => 2 H+ + Two linked disacharide pentapeptide murein units (uncrosslinked, middle of chain) + 2 Undecaprenyl diphosphate  (extracellular space)
   Genes: WP_077616321.1

47. Murein crosslinking transpeptidase 1A:(A2pm->D-ala) (periplasm)
   Two linked disacharide pentapeptide murein units (uncrosslinked, middle of chain) => D-Alanine + Two disacharide linked murein units, pentapeptide crosslinked tetrapeptide (A2pm->D-ala) (middle of chain)  (extracellular space)
   Genes: WP_077616321.1

48. Murein D,D-carboxypeptidase (murein5px4p) (periplasm), EC 3.4.16.4
   H2O + Two disacharide linked murein units, pentapeptide crosslinked tetrapeptide (A2pm->D-ala) (middle of chain) => D-Alanine + Two disacharide linked murein units, tetrapeptide corsslinked tetrapeptide (A2pm->D-ala) (middle of chain)  (extracellular space)
   Genes: WP_077615202.1

49. Murein crosslinking transpeptidase 1B:(A2pm->A2pm) (periplasm)
   Two linked disacharide pentapeptide murein units (uncrosslinked, middle of chain) => D-Alanyl-D-alanine + Two disacharide linked murein units, pentapeptide corsslinked tripeptide (A2pm->A2pm) (middle of chain)  (extracellular space)
   Genes: WP_077616321.1

50. Murein D,D-carboxypeptidase (murein5p5p) (periplasm), EC 3.4.16.4
   H2O + Two linked disacharide pentapeptide murein units (uncrosslinked, middle of chain) => D-Alanine + Two linked disacharide pentapeptide and tetrapeptide murein units (uncrosslinked, middle of chain)  (extracellular space)
   Genes: WP_077615202.1

51. Murein D,D-carboxypeptidase (murein5p4p) (periplasm), EC 3.4.16.4
   H2O + Two linked disacharide pentapeptide and tetrapeptide murein units (uncrosslinked, middle of chain) => D-Alanine + Two linked disacharide tetrapeptide murein units (uncrosslinked, middle of chain)  (extracellular space)
   Genes: WP_077615202.1

52. Fatty-acid-CoA ligase (decanoate transport via vectoral Co-A coupling)
   ATP [cytosol] + CoA [cytosol] + Decanoate (n-C10:0) [periplasm] + H+ [periplasm] => AMP [cytosol] + Decanoyl-CoA (n-C10:0CoA) [cytosol] + H+ [cytosol] + Diphosphate [cytosol]
   Genes: WP_077614694.1 or WP_077615330.1

53. Fatty-acid-CoA thioesterase (decanoate), EC 3.1.2.2
   Decanoyl-CoA (n-C10:0CoA) + H2O => CoA + Decanoate (n-C10:0) + H+  (cytosol)

54. Fatty-acid-CoA ligase (dodecanoate transport via vectoral Co-A coupling)
   ATP [cytosol] + CoA [cytosol] + Dodecanoate (n-C12:0) [periplasm] + H+ [periplasm] => AMP [cytosol] + Dodecanoyl-CoA (n-C12:0CoA) [cytosol] + H+ [cytosol] + Diphosphate [cytosol]
   Genes: WP_077614694.1 or WP_077615330.1

55. Fatty-acid-CoA ligase (tetradecanoate transport via vectoral Co-A coupling)
   ATP [cytosol] + CoA [cytosol] + H+ [periplasm] + Tetradecanoate (n-C14:0) [periplasm] => AMP [cytosol] + H+ [cytosol] + Diphosphate [cytosol] + Tetradecanoyl-CoA (n-C14:0CoA) [cytosol]
   Genes: WP_077614694.1 or WP_077615330.1

56. Fatty-acid-CoA thioesterase (tetradecanoate), EC 3.1.2.2
   H2O + Tetradecanoyl-CoA (n-C14:0CoA) => CoA + H+ + Tetradecanoate (n-C14:0)  (cytosol)
   Genes: WP_077615729.1

57. Fatty-acid-CoA ligase (tetradecenoate transport via vectoral Co-A coupling)
   ATP [cytosol] + CoA [cytosol] + H+ [periplasm] + Tetradecenoate (n-C14:1) [periplasm] => AMP [cytosol] + H+ [cytosol] + Diphosphate [cytosol] + Tetradecenoyl-CoA (n-C14:1CoA) [cytosol]
   Genes: WP_077614694.1 or WP_077615330.1

58. Fatty-acid-CoA thioesterase (tetradecenoate)
   H2O + Tetradecenoyl-CoA (n-C14:1CoA) => CoA + H+ + Tetradecenoate (n-C14:1)  (cytosol)

59. Fatty-acid-CoA ligase (hexadecanoate transport via vectoral Co-A coupling)
   ATP [cytosol] + CoA [cytosol] + H+ [periplasm] + Hexadecanoate (n-C16:0) [periplasm] => AMP [cytosol] + H+ [cytosol] + Palmitoyl-CoA (n-C16:0CoA) [cytosol] + Diphosphate [cytosol]
   Genes: WP_077614694.1 or WP_077615330.1

60. Fatty-acid-CoA thioesterase (hexadecanoate), EC 3.1.2.22
   H2O + Palmitoyl-CoA (n-C16:0CoA) => CoA + H+ + Hexadecanoate (n-C16:0)  (cytosol)
   Genes: WP_077615729.1

61. Fatty-acid-CoA ligase (hexadecenoate transport via vectoral Co-A coupling)
   ATP [cytosol] + CoA [cytosol] + H+ [periplasm] + Hexadecenoate (n-C16:1) [periplasm] => AMP [cytosol] + H+ [cytosol] + Hexadecenoyl-CoA (n-C16:1CoA) [cytosol] + Diphosphate [cytosol]
   Genes: WP_077614694.1 or WP_077615330.1

62. Fatty-acid-CoA thioesterase (hexadecenoate)
   H2O + Hexadecenoyl-CoA (n-C16:1CoA) => CoA + H+ + Hexadecenoate (n-C16:1)  (cytosol)
   Genes: WP_077615729.1

63. Fatty-acid-CoA ligase (octadecanoate transport via vectoral Co-A coupling)
   ATP [cytosol] + CoA [cytosol] + H+ [periplasm] + Octadecanoate (n-C18:0) [periplasm] => AMP [cytosol] + H+ [cytosol] + Diphosphate [cytosol] + Stearoyl-CoA (n-C18:0CoA) [cytosol]
   Genes: WP_077614694.1 or WP_077615330.1

64. Fatty-acid-CoA ligase (octadecenoate transport via vectoral Co-A coupling)
   ATP [cytosol] + CoA [cytosol] + H+ [periplasm] + Octadecenoate (n-C18:1) [periplasm] => AMP [cytosol] + H+ [cytosol] + Octadecenoyl-CoA (n-C18:1CoA) [cytosol] + Diphosphate [cytosol]
   Genes: WP_077614694.1 or WP_077615330.1

65. Fatty-acid-CoA ligase (hexanoate transport via vectoral Co-A coupling)
   ATP [cytosol] + CoA [cytosol] + H+ [periplasm] + Hexanoate (n-C6:0) [periplasm] => AMP [cytosol] + H+ [cytosol] + Hexanoyl-CoA (n-C6:0CoA) [cytosol] + Diphosphate [cytosol]
   Genes: WP_077614694.1 or WP_077615330.1

66. Fatty-acid-CoA ligase (octanoate transport via vectoral Co-A coupling)
   ATP [cytosol] + CoA [cytosol] + H+ [periplasm] + Octanoate (n-C8:0) [periplasm] => AMP [cytosol] + H+ [cytosol] + Octanoyl-CoA (n-C8:0CoA) [cytosol] + Diphosphate [cytosol]
   Genes: WP_077614694.1 or WP_077615330.1

67. Fatty-acid-CoA thioesterase (octanoate)
   H2O + Octanoyl-CoA (n-C8:0CoA) => CoA + H+ + Octanoate (n-C8:0)  (cytosol)

68. Glucosamine-1-phosphate N-acetyltransferase, EC 2.3.1.157
   Acetyl-CoA + D-Glucosamine 1-phosphate => N-Acetyl-D-glucosamine 1-phosphate + CoA + H+  (cytosol)
   Genes: WP_077613991.1 or WP_077614561.1 or WP_077616674.1

69. UDP-N-acetylglucosamine diphosphorylase, EC 2.7.7.23
   N-Acetyl-D-glucosamine 1-phosphate + H+ + UTP => Diphosphate + UDP-N-acetyl-D-glucosamine  (cytosol)
   Genes: WP_077613991.1 or WP_077614561.1 or WP_077616674.1

70. UDP-N-acetylglucosamine 1-carboxyvinyltransferase, EC 2.5.1.7
   Phosphoenolpyruvate + UDP-N-acetyl-D-glucosamine => Phosphate + UDP-N-acetyl-3-O-(1-carboxyvinyl)-D-glucosamine  (cytosol)
   Genes: WP_077614187.1

71. UDP-N-acetylenolpyruvoylglucosamine reductase, EC 1.3.1.98
   H+ + NADPH + UDP-N-acetyl-3-O-(1-carboxyvinyl)-D-glucosamine => NADP+ + UDP-N-acetylmuramate  (cytosol)
   Genes: WP_077614493.1

72. UDP-N-acetylmuramoyl-L-alanine synthetase, EC 6.3.2.8
   L-Alanine + ATP + UDP-N-acetylmuramate => ADP + H+ + Phosphate + UDP-N-acetylmuramoyl-L-alanine  (cytosol)
   Genes: WP_077614730.1

73. UDP-N-acetylmuramoyl-L-alanyl-D-glutamate synthetase, EC 6.3.2.9
   ATP + D-Glutamate + UDP-N-acetylmuramoyl-L-alanine => ADP + H+ + Phosphate + UDP-N-acetylmuramoyl-L-alanyl-D-glutamate  (cytosol)
   Genes: WP_077614489.1

74. UDP-N-acetylmuramoyl-L-alanyl-D-glutamyl-meso-2,6-diaminopimelate synthetase, EC 6.3.2.13
   Meso-2,6-Diaminoheptanedioate + ATP + UDP-N-acetylmuramoyl-L-alanyl-D-glutamate => ADP + H+ + Phosphate + UDP-N-acetylmuramoyl-L-alanyl-D-gamma-glutamyl-meso-2,6-diaminopimelate  (cytosol)
   Genes: WP_077614486.1

75. Alpha-D-glucose cytidylyltransferase, EC 2.7.7.33
   CTP + D-Glucose 1-phosphate + H+ <=> Diphosphate + CDP-glucose  (cytosol)

76. CDP glucose 4 6 dehydratase, EC 4.2.1.45
   CDP-glucose => H2O + CDP-4-dehydro-6-deoxy-D-glucose  (cytosol)

77. CDP 4 dehydro 6 deoxyglucose reductase
   H+ + NADH + CDP-4-dehydro-6-deoxy-D-glucose => H2O + NAD+ + CDP-4-dehydro-3-6-dideoxy-D-glucose  (cytosol)

78. CDP abequose synthase
   H+ + NADH + CDP-4-dehydro-3-6-dideoxy-D-glucose => NAD+ + CDP-abequose  (cytosol)

79. Glucose-1-phosphate thymidylyltransferase, EC 2.7.7.24
   DTTP + D-Glucose 1-phosphate + H+ => DTDPglucose + Diphosphate  (cytosol)
   Genes: WP_077615607.1

80. DTDPglucose 4,6-dehydratase, EC 4.2.1.46
   DTDPglucose => DTDP-4-dehydro-6-deoxy-D-glucose + H2O  (cytosol)
   Genes: WP_077613996.1 or WP_077616676.1

81. DTDP-4-dehydrorhamnose 3,5-epimerase, EC 5.1.3.13
   DTDP-4-dehydro-6-deoxy-D-glucose => DTDP-4-dehydro-6-deoxy-L-mannose  (cytosol)

82. DTDP-4-dehydrorhamnose reductase, EC 1.1.1.133
   DTDP-4-dehydro-6-deoxy-L-mannose + H+ + NADPH => DTDP-L-rhamnose + NADP+  (cytosol)

83. UTP-glucose-1-phosphate uridylyltransferase (irreversible), EC 2.7.7.9
   D-Glucose 1-phosphate + H+ + UTP => Diphosphate + UDPglucose  (cytosol)
   Genes: WP_077614026.1

84. Glutamine-fructose-6-phosphate transaminase, EC 2.6.1.16
   D-Fructose 6-phosphate + L-Glutamine => D-Glucosamine 6-phosphate + L-Glutamate  (cytosol)
   Genes: WP_077614902.1

85. Phosphoglucosamine mutase, EC 5.4.2.10
   D-Glucosamine 1-phosphate <=> D-Glucosamine 6-phosphate  (cytosol)
   Genes: WP_077614904.1

86. Glutamate racemase, EC 5.1.1.3
   D-Glutamate <=> L-Glutamate  (cytosol)
   Genes: WP_077615465.1

87. Mannose-1-phosphate guanylyltransferase (GDP), EC 2.7.7.22
   GDP + H+ + D-Mannose 1-phosphate => GDP-D-mannose + Phosphate  (cytosol)
   Genes: WP_077615859.1

88. GDP-mannose mannosyl hydrolase
   GDP-D-mannose + H2O => GDP + H+ + D-Mannose  (cytosol)

89. Murein D,D-carboxypeptidase (murein5p3p) (periplasm), EC 3.4.16.4
   H2O + Two linked disacharide pentapeptide and tripeptide murein units (uncrosslinked, middle of chain) => D-Alanine + Two linked disacharide tetrapeptide and tripeptide murein units (uncrosslinked, middle of chain)  (extracellular space)
   Genes: WP_077615202.1

90. Myo-inositol 1-phosphatase, EC 3.1.3.25
   H2O + 1D-myo-Inositol 1-phosphate => Myo-Inositol + Phosphate  (cytosol)
   Genes: WP_077614515.1

91. O-antigen Acetyl-Transferase
   Acetyl-CoA + Undecaprenyl diphosphate galactose-rhamnose-mannose-abequose => CoA + Undecaprenyl diphosphate galactose-rhamnose-mannose-abequose-acetyl  (cytosol)

92. Undecaprenyl-diphosphatase
   H2O + Undecaprenyl diphosphate => H+ + Phosphate + Undecaprenyl phosphate  (cytosol)
   Genes: WP_077615367.1 or WP_077615608.1

Genes: WP_077614143.1, WP_077614402.1, WP_077614989.1, WP_077616295.1, WP_077616298.1, WP_077613883.1, WP_077615725.1, WP_077614441.1, WP_077615729.1, WP_077614694.1, WP_077615330.1, WP_077613991.1, WP_077614561.1, WP_077616674.1, WP_077615607.1, WP_077614026.1, WP_077614902.1, WP_077615465.1, WP_077615859.1, WP_077616321.1, WP_077615202.1, WP_077614515.1, WP_077614488.1, WP_077614904.1, WP_077613996.1, WP_077616676.1, WP_077614486.1, WP_077614187.1, WP_077614492.1, WP_077615598.1, WP_077614489.1, WP_077614730.1, WP_077614493.1, WP_077615367.1, WP_077615608.1, WP_077614487.1